Protein ubiquitination in Anolis carolinensis

Class: Protein modification. Proteins placed by automatic annotation (unreviewed entries).

Member: non-specific serine/threonine protein kinase (EC 2.7.11.1). Genes: dcaf1 (G1KGY7)
  L-seryl-[protein] + ATP = O-phospho-L-seryl-[protein] + ADP + H(+) [RHEA:17989]
  L-threonyl-[protein] + ATP = O-phospho-L-threonyl-[protein] + ADP + H(+) [RHEA:46608]
Member: methyltransferase cap1 (EC 2.1.1.57). Genes: cmtr1 (A0A803TL45)
  a 5'-end (N(7)-methyl 5'-triphosphoguanosine)-ribonucleoside in mRNA + S-adenosyl-L-methionine = a 5'-end (N(7)-methyl 5'-triphosphoguanosine)-(2'-O-methyl-ribonucleoside) in mRNA + S-adenosyl-L-homocysteine + H(+) [RHEA:67020]
Other members. Genes: ENSACAG00000000212.4 (G1K8E1), ENSACAG00000000305.4 (G1K8F0), ENSACAG00000000646.4 (G1K8W2), cul2 (G1K8W4), ENSACAG00000000851.4 (G1K8W6), ubr2 (G1K908), anapc16 (G1K970), ltn1 (G1K9J2), RNF8 (G1K9T9), skp1 (G1KB17), ENSACAG00000002888.4 (G1KBB3), rnf182 (G1KC39), mylip (G1KC99), socs5 (G1KCN4), cul3 (G1KCQ3), uhrf2 (G1KCR6), ENSACAG00000004391.4 (G1KCT6), ENSACAG00000004234.4 (G1KCY0), LOC100561099 (G1KD56), spop (G1KDC7), herc2 (G1KDV1), fbxo25 (G1KDX9), UBA1 (G1KE14), mtrf1l (G1KEE7), asb14 (G1KEF3), crbn (G1KEF7), cblb (G1KFF7), dtx4 (G1KFR0), klhl15 (G1KGI5), ENSACAG00000007320.4 (G1KGJ3), rnf41 (G1KGY0), ENSACAG00000007771.3 (G1KH13), mib1 (G1KH51), asb2 (G1KI04), keap1 (G1KID3), itch (G1KIS2), dcaf13 (G1KIY7), ENSACAG00000009718.4 (G1KJ86), fbxo32 (G1KJ90), dtx3l (G1KJ94), wwp1 (G1KJA9), asb18 (G1KK28), asb9 (G1KKE9), mkrn1 (G1KKQ8), ube3a (G1KLV9), fbxl5 (G1KM21), asb3 (G1KME4), rnf5 (G1KMF2), socs2 (G1KMJ1), uba6 (G1KNA2), marchf9 (G1KNE0), asb4 (G1KPE0), rnf20 (G1KQH5), hectd1 (G1KQQ3), klhl20 (G1KR49), rnf114 (G1KRD0), ubr1 (G1KRV4), asb16 (G1KTL4), klhl3 (G1KTL8), ENSACAG00000017363.3 (G1KTT8), hecw1 (G1KU13), smurf2 (H9G425), dtx2 (H9G4L4), dcaf11 (H9G4P9), ENSACAG00000001313.3 (H9G599), ENSACAG00000001994.4 (H9G5Y1), ENSACAG00000002124.3 (H9G617), rnf2 (H9G690), asb12 (H9G6Y0), ENSACAG00000002801.4 (H9G711), ENSACAG00000003171.3 (H9G763), ENSACAG00000003716.4 (H9G7X8), wwp2 (H9G853), dtx1 (H9G970), asb8 (H9GAB7), rnf170 (H9GAH9), cul5 (H9GB36), rnf166 (H9GBV4), ube4a (H9GCF3), sharpin (H9GCI4), chfr (H9GD07), rbck1 (H9GDM4), ENSACAG00000008483.4 (H9GE29), ENSACAG00000008962.4 (H9GEL2), ENSACAG00000009019.4 (H9GEN2), spsb1 (H9GEV8), marchf4 (H9GFC5), nedd4l (H9GFW3), ENSACAG00000010060.4 (H9GFZ4), ENSACAG00000010427.3 (H9GGD8), cul4b (H9GGS3), ENSACAG00000010847.4 (H9GGV7), rnf152 (H9GHR8), rnf40 (H9GI63), smurf1 (H9GI85), kctd21 (H9GIW7), ube4b (H9GJI6), LOC100555945 (H9GK48), neurl2 (H9GKL5), hecw2 (H9GKS9), siah1 (H9GL05), fbxo31 (H9GL88), socs1 (H9GL89), ENSACAG00000014718.3 (H9GLD1), spsb4 (H9GME0), sh3rf1 (H9GMR4), socs4 (H9GN32), wsb2 (H9GNH3), ENSACAG00000016947.4 (H9GNT1), ddb1 (H9GPM9), prpf19 (H9GPQ0), ENSACAG00000017863.4 (H9GPU0), rnf138 (H9GPU1), ENSACAG00000027058.3 (H9GQM4), ENSACAG00000026324.2 (H9GQS4), ENSACAG00000027807.2 (H9GRA4), ENSACAG00000011025.4 (H9GSP8), fbxo43 (H9GV15), TULP4 (R4GA07), ENSACAG00000042346.1 (A0A803SN05), cbll1 (A0A803SQ07), trip12 (A0A803SQY8), LOC100563670 (A0A803SU02), ENSACAG00000005887.4 (A0A803SU97), ENSACAG00000041437.1 (A0A803SUH5), cish (A0A803SVT6), ENSACAG00000010695.2 (A0A803SXU9), traf6 (A0A803T038), asb7 (A0A803T3B3), ENSACAG00000039531.1 (A0A803T3U4), ENSACAG00000035915.1 (A0A803TBQ5), ENSACAG00000039937.1 (A0A803THH0), ENSACAG00000035362.1 (A0A803TUW5), ENSACAG00000042690.1 (A0A803U074), RNF168 (A0A803U145)
